# Glycolysis / Gluconeogenesis - Methylobacterium brachiatum
KEGG pathway mbrc00010
Organism: Methylobacterium brachiatum (Prokaryotes > Bacteria > Alphaproteobacteria > Methylobacterium)
Projected from a reference pathway through KEGG orthologs, so not all of it need apply to this organism.
Only part of this genome's gene assignments is listed here.
Class: Metabolism > Carbohydrate metabolism

Glycolysis is the process of converting glucose into pyruvate and generating small amounts of ATP (energy) and NADH (reducing power). It is a central pathway that produces important precursor metabolites: six-carbon compounds of glucose-6P and fructose-6P and three-carbon compounds of glycerone-P, glyceraldehyde-3P, glycerate-3P, phosphoenolpyruvate, and pyruvate. Acetyl-CoA, another important precursor metabolite, is produced by oxidative decarboxylation of pyruvate. When the enzyme genes of this pathway are examined in completely sequenced genomes, the reaction steps of three-carbon compounds from glycerone-P to pyruvate form a conserved core module, which is found in almost all organisms and which sometimes contains operon structures in bacterial genomes. Gluconeogenesis is a synthesis pathway of glucose from noncarbohydrate precursors. It is essentially a reversal of glycolysis with minor variations of alternative paths.

## Reactions
D-Glyceraldehyde 3-phosphate <=> 3-Phospho-D-glyceroyl phosphate. D-Glyceraldehyde 3-phosphate + Orthophosphate + NAD+ <=> 3-Phospho-D-glyceroyl phosphate + NADH + H+ (R01061, EC 1.2.1.12). Catalysed by glyceraldehyde 3-phosphate dehydrogenase (phosphorylating): gap (EBB05_00850).
Phosphoenolpyruvate => Pyruvate. ATP + Pyruvate <=> ADP + Phosphoenolpyruvate (R00200, EC 2.7.1.40). Catalysed by pyruvate kinase: pyk (EBB05_00695), pyk (EBB05_27750).
Pyruvate + Thiamin diphosphate => 2-(alpha-Hydroxyethyl)thiamine diphosphate. Pyruvate + Thiamin diphosphate <=> 2-(alpha-Hydroxyethyl)thiamine diphosphate + CO2 (R00014, EC 1.2.4.1). Catalysed by pyruvate dehydrogenase E1 component: mdeB (EBB05_16555).
2-(alpha-Hydroxyethyl)thiamine diphosphate + Enzyme N6-(lipoyl)lysine <=> [Dihydrolipoyllysine-residue acetyltransferase] S-acetyldihydrolipoyllysine + Thiamin diphosphate (R03270, EC 1.2.4.1). Catalysed by pyruvate dehydrogenase E1 component: mdeB.

## Modules complete in this genome
Gluconeogenesis, oxaloacetate => fructose-6P (M00003)
